Sulfur relay system - Xylanimonas allomyrinae
KEGG pathway xyl04122
Organism: Xylanimonas allomyrinae (Prokaryotes > Bacteria > Actinomycetota > Xylanimonas)
Projected from a reference pathway through KEGG orthologs, so not all of it need apply to this organism.
Only part of this genome's gene assignments is listed here.
Class: Genetic Information Processing > Folding, sorting and degradation

Interactions and regulation (reference wiring, genes placed by orthology)
ET495_14725 [iscS] activates ET495_09580 [TST]/ET495_16075 [TST].

Genes
mnmA (ET495_07885): tRNA 2-thiouridine(34) synthase MnmA [K00566; EC 2.8.1.13]
ET495_09580: sulfurtransferase [K01011; EC 2.8.1.1, 2.8.1.2]
ET495_16075: sulfurtransferase [K01011; EC 2.8.1.1, 2.8.1.2]
ET495_14725: cysteine desulfurase [K04487; EC 2.8.1.7]
